MapMan bin: protein > degradation > ubiquitin > E3 > SCF > FBOX;RNA
Species: Chlamydomonas reinhardtii
Database: MapMan bin assignment (MapMan 3, JGI v5.5)
Parent bin: protein > degradation > ubiquitin > E3 > SCF
Child terms with annotated genes: protein > degradation > ubiquitin > E3 > SCF > FBOX;RNA > regulation of transcription (2)

protein > degradation > ubiquitin > E3 > SCF > FBOX;RNA > regulation of transcription (2):
- CHLRE_07g327150v5 (uncharacterized protein)
- CHLRE_09g400441v5 (uncharacterized protein)
